2792979.9 (emmamglass/bacterialvaginosis_interactions): Purine metabolism
Organism: Gardnerella swidsinskii
63 reactions and 57 genes.
The model file names no subsystems; reactions are grouped by the subsystem or pathway that their identifiers have in BiGG, VMH, KEGG or MetaCyc, so a group may be only a fragment of its pathway.
Gene identifiers with a prefix, such as gva:HMPREF0424_1038, appear to be sequence matches in KEGG and can belong to other species.

1. 5-carboxyamino-1-(5-phospho-D-ribosyl)imidazole carboxymutase (rxn05115_c), EC 5.4.99.18
   5'-Phosphoribosyl-4-carboxy-5-aminoimidazole => 5-phosphoribosyl-5-carboxyaminoimidazole + H+  (cytosol)
   Genes: gva:HMPREF0424_1038

2. Sulfate Adenylyltransferase (rxn33490_c), EC 2.7.7.4
   APS + PPi => Sulfate + ATP  (cytosol)
   Genes: pmob:HG718_01310 or abq:ABAZ39_06030 or rpd:RPD_1153 or azt:TSH58p_03810 or pcay:FRD00_13355 or rpe:RPE_1761

3. Adenylylsulfate Kinase (rxn27688_c), EC 2.7.1.25
   ATP + APS <=> 3-phosphoadenylylsulfate + ADP + H+  (cytosol)
   Genes: pmob:HG718_01310 or abq:ABAZ39_06030 or rpd:RPD_1153 or azt:TSH58p_03810 or pcay:FRD00_13355 or rpe:RPE_1761

4. Gtp Diphosphokinase (rxn33193_c), EC 2.7.6.5
   ATP + GTP <=> Guanosine 5'-triphosphate,3'-diphosphate + AMP + 2 H+  (cytosol)
   Genes: gvh:HMPREF9231_0300 or gva:HMPREF0424_0704 or gva:HMPREF0424_1091

5. Guanosine-5'-Triphosphate,3'-Diphosphate Pyrophosphatase (rxn33412_c), EC 3.6.1.11, 3.6.1.40
   H2O + Guanosine 5'-triphosphate,3'-diphosphate => Phosphate + H+ + Guanosine 3',5'-bis(diphosphate)  (cytosol)
   Genes: gva:HMPREF0424_0667

6. Guanosine-3',5'-bis(diphosphate) 3'-pyrophosphohydrolase (rxn33062_c), EC 3.1.7.2
   Guanosine 3',5'-bis(diphosphate) + H2O => PPi + GDP  (cytosol)
   Genes: gva:HMPREF0424_0704

7. Adenylate Cyclase, Nucleus (rxn35429_c), EC 4.6.1.1
   ATP => cAMP + PPi + H+  (cytosol)
   Genes: ter:Tery_3412 or aba:Acid345_2395 or lfs:HFV01_24045 or arp:NIES39_A07050

8. Guanylate Cyclase, Nucleus (rxn35443_c), EC 4.6.1.1, 4.6.1.2
   GTP => cGMP + PPi + H+  (cytosol)
   Genes: ter:Tery_3412 or aba:Acid345_2395 or lfs:HFV01_24045 or arp:NIES39_A07050

9. 2'-Deoxyguanosine 5'-diphosphate:oxidized-thioredoxin (rxn30429_c), EC 1.17.4.1
   GDP + trdrd <=> dGDP + H2O + trdox  (cytosol)
   Genes: gva:HMPREF0424_0177 or kcr:Kcr_0134 or jpo:G7058_09485 or gva:HMPREF0424_0176

10. dATP:pyruvate O2-phosphotransferase (rxn35430_c), EC 2.7.1.40
   Phosphoenolpyruvate + H+ + dGDP <=> dGTP + Pyruvate  (cytosol)
   Genes: gva:HMPREF0424_0607

11. GTP:pyruvate 2-O-phosphotransferase (rxn35442_c), EC 2.7.1.40
   GDP + Phosphoenolpyruvate + H+ <=> Pyruvate + GTP  (cytosol)
   Genes: gva:HMPREF0424_0607

12. dATP:pyruvate 2-O-phosphotransferase (rxn35439_c), EC 2.7.1.40
   Phosphoenolpyruvate + H+ + dADP <=> dATP + Pyruvate  (cytosol)
   Genes: gva:HMPREF0424_0607

13. 2'-Deoxyguanosine 5'-triphosphate diphosphohydrolase (rxn32974_c), EC 3.6.1.-, 3.6.1.19
   H2O + dGTP => PPi + 2 H+ + dGMP  (cytosol)
   Genes: gva:HMPREF0424_0340 or cst:CLOST_0588

14. Dgmp Phosphotransferase (rxn32939_c), EC 2.7.4.12, 2.7.4.8
   dGMP + ATP + H+ <=> ADP + dGDP  (cytosol)
   Genes: gva:HMPREF0424_0915

15. 2'-Deoxyguanosine 5'-monophosphate phosphohydrolase (rxn32378_c), EC 3.1.3.5
   H2O + dGMP => Phosphate + Deoxyguanosine  (cytosol)
   Genes: bana:BARAN1_0251

16. dGTP triphosphohydrolase (rxn01352_c), EC 3.1.5.1
   H2O + dGTP <=> Deoxyguanosine + Triphosphate + H+  (cytosol)
   Genes: gva:HMPREF0424_1051

17. 2'-Deoxyadenosine 5'-diphosphate:oxidized-thioredoxin (rxn30428_c), EC 1.17.4.1
   ADP + trdrd <=> dADP + H2O + trdox  (cytosol)
   Genes: gva:HMPREF0424_0177 or kcr:Kcr_0134 or jpo:G7058_09485 or gva:HMPREF0424_0176

18. Atp:Damp Phosphotransferase (rxn32473_c), EC 2.7.4.11, 2.7.4.3
   dAMP + ATP + H+ <=> ADP + dADP  (cytosol)
   Genes: gva:HMPREF0424_0272

19. 3.6.4.9-RXN (rxn38233_c), EC 3.6.1.15, 3.6.1.3, 3.6.1.5
   H2O + ATP => ADP + Phosphate + H+  (cytosol)
   Genes: opr:Ocepr_0567 or mbur:EQU24_09900 or cmq:B840_02390 or cki:Calkr_2296

20. Amp Phosphoribohydrolase (rxn15018_c), EC 3.2.2.4
   H2O + AMP <=> alpha-D-Ribose 5-phosphate + Adenine  (cytosol)
   Genes: xpo:XPG1_2741

21. N-Ribosyladenine Ribohydrolase (rxn37586_c), EC 3.2.2.1, 3.2.2.7
   Adenosine + H2O <=> Adenine + beta-D-Ribofuranose  (cytosol)
   Genes: gva:HMPREF0424_0319 or gva:HMPREF0424_0577 or gva:HMPREF0424_1044

22. ADENPRIBOSYLTRAN-RXN (rxn38024_c), EC 2.4.2.7, 2.4.2.8
   PRPP + Adenine => PPi + AMP + H+  (cytosol)
   Genes: gva:HMPREF0424_0834 or gva:HMPREF0424_1133 or syf:Synpcc7942_2454

23. Inosinase (rxn37600_c), EC 3.2.2.1, 3.2.2.2
   Inosine + H2O <=> HYXN + beta-D-Ribofuranose  (cytosol)
   Genes: gva:HMPREF0424_0319 or gva:HMPREF0424_0577 or gva:HMPREF0424_1044

24. Hypoxanthine Phosphoribosyltransferase (rxn32969_c), EC 2.4.2.8
   PRPP + HYXN => PPi + H+ + IMP  (cytosol)
   Genes: gva:HMPREF0424_1133

25. IMP dehydrogenase (rxn27944_c), EC 1.1.1.205
   IMP + H2O + NAD <=> XMP + NADH + H+  (cytosol)
   Genes: gva:HMPREF0424_0814 or gva:HMPREF0424_1082

26. Gmp Synthetase (rxn27919_c), EC 6.3.4.1, 6.3.5.2
   ATP + NH3 + XMP => PPi + AMP + 3 H+ + GMP  (cytosol)
   Genes: gva:HMPREF0424_0626

27. Guanylate Kinase (rxn32176_c), EC 2.7.4.8
   ATP + H+ + GMP <=> ADP + GDP  (cytosol)
   Genes: gva:HMPREF0424_0915

28. 5'-AMP nucleotidase (rxn30908_c), EC 3.1.3.5
   H2O + GMP <=> Phosphate + Guanosine  (cytosol)
   Genes: bana:BARAN1_0251

29. Guanosine ribohydrolase (rxn15229_c), EC 3.2.2.1
   Guanosine + H2O <=> Guanine + beta-D-Ribofuranose  (cytosol)
   Genes: gva:HMPREF0424_0319 or gva:HMPREF0424_0577 or gva:HMPREF0424_1044

30. Diphosphate 5-Phospho-Alpha-D-Ribosyltransferase (rxn32386_c), EC 2.4.2.22, 2.4.2.7, 2.4.2.8
   PRPP + Guanine => GMP + PPi + H+  (cytosol)
   Genes: gva:HMPREF0424_0364 or gva:HMPREF0424_0834 or gva:HMPREF0424_1133 or syf:Synpcc7942_2454

31. Guanine Deaminase (rxn33256_c), EC 3.5.4.3
   H2O + H+ + Guanine => NH3 + XAN  (cytosol)
   Genes: rru:Rru_A0650

32. RXN0-363 (rxn32246_c), EC 3.2.2.1, 3.2.2.8
   Xanthosine + H2O <=> D-Ribose + XAN  (cytosol)
   Genes: gva:HMPREF0424_0319 or gva:HMPREF0424_0577 or gva:HMPREF0424_1044

33. Xmp:Pyrophosphate Phosphoribosyltransferase (rxn33365_c), EC 2.4.2.22, 2.4.2.8
   PRPP + XAN => PPi + H+ + XMP  (cytosol)
   Genes: gva:HMPREF0424_0364 or gva:HMPREF0424_1133

34. GMP synthase (rxn38134_c), EC 6.3.5.2
   H2O + ATP + L-Glutamine + XMP => PPi + AMP + L-Glutamate + 3 H+ + GMP  (cytosol)
   Genes: gva:HMPREF0424_0626

35. Xanthosine 5'-Phosphate Phosphohydrolase (rxn33762_c), EC 3.1.3.5
   H2O + XMP => Phosphate + Xanthosine  (cytosol)
   Genes: bana:BARAN1_0251

36. ADENYLOSUCCINATE-SYNTHASE-RXN (rxn27686_c), EC 6.3.4.4
   GTP + L-Aspartate + IMP => Phosphate + GDP + 2 H+ + Adenylosuccinate  (cytosol)
   Genes: gva:HMPREF0424_0115

37. 6-N-(1,2-dicarboxyethyl)AMP AMP-lyase (rxn27708_c), EC 4.3.2.2
   Adenylosuccinate <=> AMP + Fumarate  (cytosol)
   Genes: gva:HMPREF0424_0707

38. 6-N-(1,2-Dicarboxyethyl)Amp Amp-Lyase (rxn35698_c), EC 4.3.2.2
   SAICAR <=> Fumarate + AICAR  (cytosol)
   Genes: gva:HMPREF0424_0707

39. 10-Formyltetrahydrofolate:5'-phosphoribosyl-5-amino-4- (rxn27692_c), EC 2.1.2.3
   10-Formyltetrahydrofolate + AICAR <=> FAICAR + Tetrahydrofolate  (cytosol)
   Genes: gva:HMPREF0424_0832

40. Phosphoribosylglycinamide Formyltransferase (rxn32750_c), EC 2.1.2.2
   10-Formyltetrahydrofolate + GAR <=> H+ + Tetrahydrofolate + N-Formyl-GAR  (cytosol)
   Genes: gva:HMPREF0424_1029

41. Phosphoribosylformylglycinamidine Synthase (rxn32174_c), EC 6.3.5.3
   H2O + ATP + L-Glutamine + N-Formyl-GAR => ADP + Phosphate + L-Glutamate + H+ + 5'-Phosphoribosylformylglycinamidine  (cytosol)
   Genes: gva:HMPREF0424_1031

42. Phosphoribosylformylglycinamidine Cyclo-Ligase (rxn32851_c), EC 6.3.3.1
   5'-Phosphoribosylformylglycinamidine + ATP <=> AIR + ADP + Phosphate + H+  (cytosol)
   Genes: gva:HMPREF0424_1033

43. 5-Amino-1-(5-Phospho-D-Ribosyl)Imidazole:Carbon-Dioxide Ligase (Adp-Forming) (rxn05114_c), EC 6.3.4.18
   ATP + H2CO3 + AIR => 5-phosphoribosyl-5-carboxyaminoimidazole + ADP + Phosphate + 2 H+  (cytosol)
   Genes: gva:HMPREF0424_1039

44. IMP 1,2-hydrolase (decyclizing) (rxn30710_c), EC 2.1.2.3, 3.5.4.10
   FAICAR => H2O + IMP  (cytosol)
   Genes: gva:HMPREF0424_0832

45. 5'-AMP nucleotidase (rxn30907_c), EC 3.1.3.5, 3.1.3.99
   H2O + IMP <=> Phosphate + Inosine  (cytosol)
   Genes: bana:BARAN1_0251

46. 1-(5'-Phosphoribosyl)-5-Amino-4-Imidazolecarboxamide:Pyrophosphate Phosphoribosyltransferase (rxn03039_c), EC 2.4.2.7
   5-Amino-4-imidazolecarboxyamide + PRPP => AICAR + PPi + H+  (cytosol)
   Genes: gva:HMPREF0424_0834 or syf:Synpcc7942_2454

47. Adenylokinase (rxn27685_c), EC 2.7.4.3
   ATP + AMP + H+ <=> 2 ADP  (cytosol)
   Genes: gva:HMPREF0424_0272

48. APS:ATP adenylyltransferase (rxn35431_c), EC 2.7.7.53
   ATP + APS => AppppA + Sulfate + H+  (cytosol)
   Genes: marm:YQ22_15820

49. P1,P4-Bis(5'-Adenosyl)-Tetraphosphate Adenylohydrolase (rxn00133_c), EC 3.6.1.17, 3.6.1.61
   H2O + AppppA <=> ATP + AMP + H+  (cytosol)
   Genes: tth:TT_C1859 or pas:Pars_2202

50. ADP:ATP adenylyltransferase (rxn35428_c), EC 2.7.7.53
   ATP + ADP => Phosphate + H+ + AppppA  (cytosol)
   Genes: marm:YQ22_15820

51. Phosphoribosylaminoimidazole-Succinocarboxamide Synthetase (rxn37546_c), EC 6.3.2.6
   ATP + L-Aspartate + 5'-Phosphoribosyl-4-carboxy-5-aminoimidazole => SAICAR + ADP + Phosphate + 2 H+  (cytosol)
   Genes: gva:HMPREF0424_1030

52. P1,P4-Bis(5'-nucleosyl)-tetraphosphate nucleotidohydrolase (rxn02020_c), EC 3.6.1.17
   XppppX + H2O => XTP + H+ + XMP  (cytosol)
   Genes: tth:TT_C1859 or pas:Pars_2202

53. XTP pyrophosphohydrolase (rxn01962_c), EC 3.6.1.-, 3.6.1.19, 3.6.1.66
   XTP + H2O => PPi + 2 H+ + XMP  (cytosol)
   Genes: gva:HMPREF0424_0340 or cst:CLOST_0588

54. Bis(5'-Nucleosyl)-Tetraphosphatase (Asymmetrical) (rxn32324_c), EC 3.6.1.17
   GppppG + H2O => GTP + H+ + GMP  (cytosol)
   Genes: tth:TT_C1859 or pas:Pars_2202

55. Glutamine Ribosylpyrophosphate 5-Phosphate Amidotransferase (rxn28100_c), EC 2.4.2.14
   H2O + L-Glutamine + PRPP => PPi + L-Glutamate + H+ + 5-Phosphoribosylamine  (cytosol)
   Genes: gva:HMPREF0424_1032

56. Phosphoribosylglycinamide Synthetase (rxn27916_c), EC 6.3.4.13
   5-Phosphoribosylamine + ATP + Glycine => ADP + Phosphate + H+ + GAR  (cytosol)
   Genes: gva:HMPREF0424_1034

57. 2'-Deoxyinosine-5'-triphosphate pyrophosphohydrolase (rxn02518_c), EC 3.6.1.-, 3.6.1.19
   dITP + H2O => dIMP + PPi + 2 H+  (cytosol)
   Genes: gva:HMPREF0424_0340 or cst:CLOST_0588

58. GTP diphosphohydrolase (diphosphate-forming) (rxn33568_c), EC 3.6.1.19, 3.6.1.8
   H2O + GTP => PPi + 2 H+ + GMP  (cytosol)
   Genes: gva:HMPREF0424_0340 or cst:CLOST_0588

59. Inosine 5'-triphosphate pyrophosphohydrolase (rxn32148_c), EC 3.6.1.-, 3.6.1.19, 3.6.1.8
   ITP + H2O => PPi + 2 H+ + IMP  (cytosol)
   Genes: gva:HMPREF0424_0340 or cst:CLOST_0588

60. Allantoinase (rxn19141_c), EC 3.5.2.5
   (S)-(+)-allantoin + H2O => Allantoate + H+  (cytosol)
   Genes: gva:HMPREF0424_0775

61. Allantoate deiminase (rxn33359_c), EC 3.5.3.9
   H2O + 2 H+ + Allantoate <=> Ureidoglycine + CO2 + NH3  (cytosol)
   Genes: gva:HMPREF0424_0773

62. 5'-Nucleotidase (rxn31973_c), EC 3.1.3.5
   H2O + AMP => Phosphate + Adenosine  (cytosol)
   Genes: bana:BARAN1_0251

63. 2'-Deoxyadenosine 5'-monophosphate phosphohydrolase (rxn33474_c), EC 3.1.3.5
   H2O + dAMP => Deoxyadenosine + Phosphate  (cytosol)
   Genes: bana:BARAN1_0251